Organism: Flavobacterium haoranii. Proteins placed by automatic annotation (unreviewed entries).

Sub-pathway: L-tryptophan from chorismate
Step 2 of 5: anthranilate phosphoribosyltransferase (EC 2.4.2.18). Genes: trpD (SAMN05444337_2290, A0A1M6KTH1)
  N-(5-phospho-beta-D-ribosyl)anthranilate + diphosphate = 5-phospho-alpha-D-ribose 1-diphosphate + anthranilate [RHEA:11768]
Step 3 of 5: phosphoribosylanthranilate isomerase (EC 5.3.1.24). Genes: trpF (SAMN05444337_2292, A0A1M6KTL7)
  N-(5-phospho-beta-D-ribosyl)anthranilate = 1-(2-carboxyphenylamino)-1-deoxy-D-ribulose 5-phosphate [RHEA:21540]
Step 4 of 5: indole-3-glycerol-phosphate synthase (EC 4.1.1.48). Genes: trpC (SAMN05444337_2291, A0A1M6KTL1)
  1-(2-carboxyphenylamino)-1-deoxy-D-ribulose 5-phosphate + H(+) = (1S,2R)-1-C-(indol-3-yl)glycerol 3-phosphate + CO2 + H2O [RHEA:23476]
Step 5 of 5: tryptophan synthase (EC 4.2.1.20). Genes: trpA (SAMN05444337_2294, A0A1M6KTL8), trpB (SAMN05444337_2293, A0A1M6KTQ6)
  (1S,2R)-1-C-(indol-3-yl)glycerol 3-phosphate + L-serine = D-glyceraldehyde 3-phosphate + L-tryptophan + H2O [RHEA:10532]

Pathway: L-tryptophan biosynthesis (amino-acid biosynthesis) in Flavobacterium haoranii.
